Pathway: Styrene degradation - Marinomonas primoryensis
KEGG pathway mpri00643
Organism: Marinomonas primoryensis (Prokaryotes > Bacteria > other Gammaproteobacteria > Marinomonas)
Genes are placed on KEGG's reference pathway by orthology. The organism may not use every step.
Class: Metabolism > Xenobiotics biodegradation and metabolism

Reactions
- 4-Maleylacetoacetate <=> 4-Fumarylacetoacetate (R03181, EC 5.2.1.2). Catalysed by maleylacetoacetate isomerase: nagL (MP3633_2258).
- Acrylic acid => Propenoyl-CoA. Acetyl-CoA + Acrylic acid <=> Acetate + Propenoyl-CoA (R05509, EC 2.8.3.12). Catalysed by glutaconate CoA-transferase, subunit A: pcaI (MP3633_3138); glutaconate CoA-transferase, subunit B: pcaJ (MP3633_3139).
- Lactoyl-CoA => (S)-Lactate. Lactoyl-CoA + Acetate <=> (S)-Lactate + Acetyl-CoA (R05508, EC 2.8.3.1). Catalysed by propionate CoA-transferase: MP3633_1204.
- Acrylamide => Acrylic acid. Acrylic acid + Ammonia <=> Acrylamide + H2O (R05551, EC 3.5.1.4). Catalysed by amidase: MP3633_0325.
- 2-Phenylacetamide => Phenylacetic acid. 2-Phenylacetamide + H2O <=> Phenylacetic acid + Ammonia (R02540, EC 3.5.1.4). Catalysed by amidase: MP3633_0325.
